Organism: Cellulomonas carbonis T26. Proteins placed by automatic annotation (unreviewed entries).

Member: phosphatidylglycerol--prolipoprotein diacylglyceryl transferase (EC 2.5.1.145). Genes: lgt (N868_17350, A0A0A0BQR7), lgt (N868_13140, A0A0A0BSM7)
  L-cysteinyl-[prolipoprotein] + a 1,2-diacyl-sn-glycero-3-phospho-(1'-sn-glycerol) = an S-1,2-diacyl-sn-glyceryl-L-cysteinyl-[prolipoprotein] + sn-glycerol 1-phosphate + H(+) [RHEA:56712]

Pathway: lipoprotein biosynthesis (diacylglyceryl transfer) (protein modification) in Cellulomonas carbonis T26.
